A KEGG organism pathway
Organism: Natronomonas halophila (Prokaryotes > Archaea > Methanobacteriota > Natronomonas)
Derived from the reference map by orthology, which does not show that the pathway is active here.
Only part of this genome's gene assignments is listed here.

Reactions
  3-Phospho-D-glyceroyl phosphate => D-Glyceraldehyde 3-phosphate. D-Glyceraldehyde 3-phosphate + Orthophosphate + NAD+ <=> 3-Phospho-D-glyceroyl phosphate + NADH + H+ (R01061, EC 1.2.1.59). Catalysed by glyceraldehyde-3-phosphate dehydrogenase (NAD(P)+) (phosphorylating): HWV23_12045.
  3-Phospho-D-glyceroyl phosphate => D-Glyceraldehyde 3-phosphate. D-Glyceraldehyde 3-phosphate + Orthophosphate + NADP+ <=> 3-Phospho-D-glyceroyl phosphate + NADPH + H+ (R01063, EC 1.2.1.59). Catalysed by glyceraldehyde-3-phosphate dehydrogenase (NAD(P)+) (phosphorylating): HWV23_12045.
  D-Glyceraldehyde 3-phosphate <=> Glycerone phosphate (R01015, EC 5.3.1.1). Catalysed by triosephosphate isomerase (TIM): tpiA (HWV23_01855).
  D-Ribose 5-phosphate <=> D-Ribulose 5-phosphate (R01056, EC 5.3.1.6). Catalysed by ribose 5-phosphate isomerase A: rpiA (HWV23_08825).
  Oxaloacetate => (S)-Malate. (S)-Malate + NAD+ <=> Oxaloacetate + NADH + H+ (R00342, EC 1.1.1.37). Catalysed by malate dehydrogenase: HWV23_08970.
  (S)-Malate <=> Pyruvate + CO2. (S)-Malate + NADP+ <=> Pyruvate + CO2 + NADPH + H+ (R00216, EC 1.1.1.40). Catalysed by malate dehydrogenase (oxaloacetate-decarboxylating)(NADP+): HWV23_10385, HWV23_16800.

Name of this pathway: Carbon fixation in photosynthetic organisms - Natronomonas halophila
KEGG pathway nho00710
Class: Metabolism > Energy metabolism
